A KEGG organism pathway
Organism: Cupriavidus campinensis (Prokaryotes > Bacteria > Betaproteobacteria > Cupriavidus)
The steps and any description are KEGG's general ones. This genome's genes are matched to them by orthology.

[Reaction sequence 1 (genes listed for only part of it)]
1) GTP => 2,5-Diamino-6-(5-phospho-D-ribosylamino)pyrimidin-4(3H)-one. GTP + 4 H2O <=> Formate + 2,5-Diamino-6-(5-phospho-D-ribosylamino)pyrimidin-4(3H)-one + 2 Orthophosphate (R00425, EC 3.5.4.25). Catalysed by GTP cyclohydrolase II: ribA (M5D45_01115); 3,4-dihydroxy 2-butanone 4-phosphate synthase / GTP cyclohydrolase II: ribBA (M5D45_12655).
2) 2,5-Diamino-6-(5-phospho-D-ribosylamino)pyrimidin-4(3H)-one => 5-Amino-6-(5'-phosphoribosylamino)uracil. 2,5-Diamino-6-(5-phospho-D-ribosylamino)pyrimidin-4(3H)-one + H2O <=> 5-Amino-6-(5'-phosphoribosylamino)uracil + Ammonia (R03459, EC 3.5.4.26). Catalysed by diaminohydroxyphosphoribosylaminopyrimidine deaminase / 5-amino-6-(5-phosphoribosylamino)uracil reductase: ribD (M5D45_12640).
3) 5-Amino-6-(5'-phosphoribosylamino)uracil => 5-Amino-6-(5'-phospho-D-ribitylamino)uracil. 5-Amino-6-(5'-phospho-D-ribitylamino)uracil + NADP+ <=> 5-Amino-6-(5'-phosphoribosylamino)uracil + NADPH + H+ (R03458, EC 1.1.1.193). Catalysed by diaminohydroxyphosphoribosylaminopyrimidine deaminase / 5-amino-6-(5-phosphoribosylamino)uracil reductase: ribD.
4) 5-Amino-6-(5'-phospho-D-ribitylamino)uracil => 5-Amino-6-(1-D-ribitylamino)uracil. Reaction R07280. No gene is listed for this step.
5) New starting compound: D-Ribulose 5-phosphate => L-3,4-Dihydroxybutan-2-one 4-phosphate. D-Ribulose 5-phosphate <=> L-3,4-Dihydroxybutan-2-one 4-phosphate + Formate (R07281, EC 4.1.99.12). Catalysed by 3,4-dihydroxy 2-butanone 4-phosphate synthase: ribB (M5D45_24355); 3,4-dihydroxy 2-butanone 4-phosphate synthase / GTP cyclohydrolase II: ribBA.
6) 5-Amino-6-(1-D-ribitylamino)uracil + L-3,4-Dihydroxybutan-2-one 4-phosphate => 6,7-Dimethyl-8-(D-ribityl)lumazine. 5-Amino-6-(1-D-ribitylamino)uracil + L-3,4-Dihydroxybutan-2-one 4-phosphate <=> 6,7-Dimethyl-8-(D-ribityl)lumazine + 2 H2O + Orthophosphate (R04457, EC 2.5.1.78). Catalysed by 6,7-dimethyl-8-ribityllumazine synthase: ribH (M5D45_12660).
7) 6,7-Dimethyl-8-(D-ribityl)lumazine => Riboflavin. 2 6,7-Dimethyl-8-(D-ribityl)lumazine <=> Riboflavin + 5-Amino-6-(1-D-ribitylamino)uracil (R00066, EC 2.5.1.9). Catalysed by riboflavin synthase: M5D45_12645.
8) Riboflavin => FMN. ATP + Riboflavin <=> ADP + FMN (R00549, EC 2.7.1.26). Catalysed by riboflavin kinase / FMN adenylyltransferase: M5D45_13770.
9) FMN => FAD. ATP + FMN <=> Diphosphate + FAD (R00161, EC 2.7.7.2). Catalysed by riboflavin kinase / FMN adenylyltransferase: M5D45_13770.

[Further reactions]
- Dimethylallyl phosphate + Reduced FMN => Prenylated FMNH2. Dimethylallyl phosphate + Reduced FMN <=> Prenylated FMNH2 + Orthophosphate (R11225, EC 2.5.1.129). Catalysed by flavin prenyltransferase: M5D45_15060.
- FMN => Reduced FMN. Reduced FMN + NADP+ <=> FMN + NADPH + H+ (R05706, EC 1.5.1.38). Catalysed by FMN reductase: msuE (M5D45_24495).
- Dimethylallyl diphosphate => Dimethylallyl phosphate. Dimethylallyl diphosphate + H2O <=> Dimethylallyl phosphate + Orthophosphate (R12896, EC 3.6.1.-). Catalysed by ADP-ribose diphosphatase: M5D45_04670.

Name of this pathway: Riboflavin metabolism - Cupriavidus campinensis
KEGG pathway ccam00740
Class: Metabolism > Metabolism of cofactors and vitamins
